A KEGG organism pathway
Organism: Roseobacter denitrificans (Prokaryotes > Bacteria > Alphaproteobacteria > Roseobacter)
The steps and any description are KEGG's general ones. This genome's genes are matched to them by orthology.

## Reactions
trans-Cinnamate => cis-3-(3-Carboxyethenyl)-3,5-cyclohexadiene-1,2-diol. trans-Cinnamate + Oxygen + NADH + H+ <=> cis-3-(3-Carboxyethenyl)-3,5-cyclohexadiene-1,2-diol + NAD+ (R06783, EC 1.14.12.19). Catalysed by 3-phenylpropionate/trans-cinnamate dioxygenase ferredoxin reductase component: RD1_0947.
2-(1,2-Epoxy-1,2-dihydrophenyl)acetyl-CoA <=> 2-Oxepin-2(3H)-ylideneacetyl-CoA (R09837, EC 5.3.3.18). Catalysed by 2-(1,2-epoxy-1,2-dihydrophenyl)acetyl-CoA isomerase: paaB (RD1_3221).
3-Oxo-5,6-dehydrosuberyl-CoA => 5-Carboxy-2-pentenoyl-CoA. 3-Oxo-5,6-dehydrosuberyl-CoA + CoA <=> 5-Carboxy-2-pentenoyl-CoA + Acetyl-CoA (R09839, EC 2.3.1.223). Catalysed by 2-(1,2-epoxy-1,2-dihydrophenyl)acetyl-CoA isomerase: paaB.
(3S)-3-Hydroxyadipyl-CoA => 3-Oxoadipyl-CoA. (3S)-3-Hydroxyadipyl-CoA + NAD+ <=> 3-Oxoadipyl-CoA + NADH + H+ (R06941, EC 1.1.1.157). Catalysed by 3-hydroxybutyryl-CoA dehydrogenase: bhbD (RD1_1385).
Phenylpropanoate => cis-3-(Carboxy-ethyl)-3,5-cyclo-hexadiene-1,2-diol. Phenylpropanoate + Oxygen + NADH + H+ <=> cis-3-(Carboxy-ethyl)-3,5-cyclo-hexadiene-1,2-diol + NAD+ (R06782, EC 1.14.12.19). Catalysed by 3-phenylpropionate/trans-cinnamate dioxygenase ferredoxin reductase component: RD1_0947.
Phenylpyruvate <=> L-Phenylalanine. L-Phenylalanine + 2-Oxoglutarate <=> Phenylpyruvate + L-Glutamate (R00694, EC 2.6.1.1, 2.6.1.9). Catalysed by aspartate aminotransferase: aatA (RD1_3892); aspartate aminotransferase: tyrB (RD1_0935); histidinol-phosphate aminotransferase: hisC (RD1_3388), RD1_1752.
Phenylpyruvate => 2-Hydroxyphenylacetate. Phenylpyruvate + Oxygen <=> 2-Hydroxyphenylacetate + CO2 (R01372, EC 1.13.11.27). Catalysed by 4-hydroxyphenylpyruvate dioxygenase: hppD (RD1_1830).
D-Phenylalanine <=> Phenylpyruvate. D-Phenylalanine + 2-Oxoglutarate <=> Phenylpyruvate + D-Glutamate (R01582, EC 2.6.1.21). Catalysed by D-alanine transaminase: dat (RD1_1004).
L-Phenylalanine => 2-Phenylacetamide. L-Phenylalanine + Oxygen <=> 2-Phenylacetamide + CO2 (R00698, EC 1.11.1.21). Catalysed by catalase-peroxidase: katG (RD1_2195).
Phenethylamine <=> Phenylacetaldehyde. Phenethylamine + Oxygen + H2O <=> Phenylacetaldehyde + Ammonia + Hydrogen peroxide (R02613, EC 1.4.3.4). Catalysed by monoamine oxidase: RD1_0535.

This pathway is Phenylalanine metabolism - Roseobacter denitrificans.
KEGG pathway rde00360
Class: Metabolism > Amino acid metabolism
